A KEGG organism pathway
Organism: Halomonas campaniensis (Prokaryotes > Bacteria > other Gammaproteobacteria > Halomonas)
Projected from a reference pathway through KEGG orthologs, so not all of it need apply to this organism.

Reaction sequence 1:
(1) Acetyl-CoA <=> Acetyl phosphate. Acetyl-CoA + Orthophosphate <=> CoA + Acetyl phosphate (R00230, EC 2.3.1.8). Catalysed by phosphate acetyltransferase: FF32_16260; phosphate acetyltransferase: FF32_10635.
(2) Acetyl phosphate <=> Acetate. ATP + Acetate <=> ADP + Acetyl phosphate (R00315, EC 2.7.2.1). Catalysed by acetate kinase: FF32_10640, FF32_16255.

Further reactions:
L-Cysteate => Taurine. L-Cysteate <=> Taurine + CO2 (R01682, EC 4.1.1.15). Catalysed by glutamate decarboxylase: FF32_02590.
Sulfoacetaldehyde => 2-Hydroxyethanesulfonate. Sulfoacetaldehyde + NADPH + H+ <=> 2-Hydroxyethanesulfonate + NADP+ (R02600, EC 1.1.1.313). Catalysed by sulfoacetaldehyde reductase: FF32_03330.
L-Glutamate => 2-Oxoglutarate. L-Glutamate + NAD+ + H2O <=> 2-Oxoglutarate + Ammonia + NADH + H+ (R00243, EC 1.4.1.2). Catalysed by glutamate dehydrogenase: FF32_11480.
Taurine => 5-L-Glutamyl-taurine. (5-L-Glutamyl)-peptide + Taurine <=> Peptide + 5-L-Glutamyl-taurine (R01687, EC 2.3.2.2). Catalysed by gamma-glutamyltranspeptidase / glutathione hydrolase: ggt (FF32_07800), FF32_10395.
L-Alanine <=> Pyruvate. L-Alanine + NAD+ + H2O <=> Pyruvate + Ammonia + NADH + H+ (R00396, EC 1.4.1.1). Catalysed by alanine dehydrogenase: FF32_08760.
3-Sulfino-L-alanine => Hypotaurine. 3-Sulfino-L-alanine <=> Hypotaurine + CO2 (R02466, EC 4.1.1.15). Catalysed by glutamate decarboxylase: FF32_02590.

This pathway is Taurine and hypotaurine metabolism - Halomonas campaniensis.
KEGG pathway hcs00430
Class: Metabolism > Metabolism of other amino acids

Modules complete in this genome:
Phosphate acetyltransferase-acetate kinase pathway, acetyl-CoA => acetate (M00579)
